Gut microbiome atlas model msp_1367: Steroid hormone biosynthesis
Organism: unclassified Anaeroplasmataceae (metagenomic species pangenome msp_1367)
7 reactions.
The model file names no subsystems; reactions are grouped by the subsystem or pathway that their identifiers have in BiGG, VMH, KEGG or MetaCyc, so a group may be only a fragment of its pathway.

1. Testosterone:NAD+ oxidoreductase (rxn01336), EC 1.1.1.51, 1.1.1.63, 1.1.1.239
   NADH + H+ + Androstenedione => NAD + Testosterone  (cytosol)

2. Estradiol-17beta:NAD+ 17-oxidoreductase (rxn01692), EC 1.1.1.51, 1.1.1.62
   NADH + H+ + Estrone => NAD + Estradiol  (cytosol)

3. Estradiol-17beta:NADP+ 17-oxidoreductase (rxn01693), EC 1.1.1.51, 1.1.1.62
   NADPH + H+ + Estrone => NADP + Estradiol  (cytosol)

4. Estriol:NAD+ 17-oxidoreductase (rxn03200), EC 1.1.1.62
   NADH + H+ + 16alpha-Hydroxyestrone => NAD + Estriol  (cytosol)

5. Estriol:NADP+ 17-oxidoreductase (rxn03201), EC 1.1.1.62
   NADP + Estriol <=> NADPH + H+ + 16alpha-Hydroxyestrone  (cytosol)

6. 11beta,17beta-dihydroxy-4-androsten-3-one:NAD+ 17-oxidoreductase (rxn14007), EC 1.1.1.62
   NADH + H+ + 4-Androsten-11beta-ol-3,17-dione => NAD + 11beta-Hydroxytestosterone  (cytosol)

7. 11beta,17beta-dihydroxy-4-androsten-3-one:NADP+ 17-oxidoreductase (rxn14276), EC 1.1.1.62
   NADP + 11beta-Hydroxytestosterone <=> NADPH + H+ + 4-Androsten-11beta-ol-3,17-dione  (cytosol)